Pentose phosphate pathway - Streptantibioticus cattleyicolor NRRL 8057 = DSM 46488
KEGG pathway sct00030
Organism: Streptantibioticus cattleyicolor NRRL 8057 = DSM 46488 (Prokaryotes > Bacteria > Actinomycetota > Streptantibioticus)
Genes are placed on KEGG's reference pathway by orthology. The organism may not use every step.
Class: Metabolism > Carbohydrate metabolism

The pentose phosphate pathway is a process of glucose turnover that produces NADPH as reducing equivalents and pentoses as essential parts of nucleotides. There are two different phases in the pathway. One is irreversible oxidative phase in which glucose-6P is converted to ribulose-5P by oxidative decarboxylation, and NADPH is generated. The other is reversible non-oxidative phase in which phosphorylated sugars are interconverted to generate xylulose-5P, ribulose-5P, and ribose-5P. Phosphoribosyl pyrophosphate (PRPP) formed from ribose-5P is an activated compound used in the biosynthesis of histidine and purine/pyrimidine nucleotides. This pathway map also shows the Entner-Doudoroff pathway where 6-P-gluconate is dehydrated and then cleaved into pyruvate and glyceraldehyde-3P.

Pentose phosphate pathway (Pentose phosphate cycle) (module M00004, complete in this genome)
1) beta-D-Glucose 6-phosphate => D-Glucono-1,5-lactone 6-phosphate. beta-D-Glucose 6-phosphate + NADP+ <=> D-Glucono-1,5-lactone 6-phosphate + NADPH + H+ (R02736, EC 1.1.1.363, 1.1.1.49). Catalysed by glucose-6-phosphate 1-dehydrogenase: zwf (SCAT_1098). Alternatively: beta-D-Glucose 6-phosphate + NAD+ <=> D-Glucono-1,5-lactone 6-phosphate + NADH + H+ (R10907, EC 1.1.1.363). Catalysed by glucose-6-phosphate 1-dehydrogenase: zwf.
2) D-Glucono-1,5-lactone 6-phosphate => 6-Phospho-D-gluconate. D-Glucono-1,5-lactone 6-phosphate + H2O <=> 6-Phospho-D-gluconate (R02035, EC 3.1.1.31). Catalysed by 6-phosphogluconolactonase: pgl (SCAT_1100).
3) 6-Phospho-D-gluconate => D-Ribulose 5-phosphate. 6-Phospho-D-gluconate + NADP+ <=> D-Ribulose 5-phosphate + CO2 + NADPH + H+ (R01528, EC 1.1.1.44). Catalysed by 6-phosphogluconate dehydrogenase: SCAT_3115. Alternatively: 6-Phospho-D-gluconate + NAD+ <=> D-Ribulose 5-phosphate + CO2 + NADH + H+ (R10221, EC 1.1.1.343). Catalysed by 6-phosphogluconate dehydrogenase: SCAT_3115.
4) D-Ribulose 5-phosphate <=> D-Xylulose 5-phosphate (R01529, EC 5.1.3.1). Catalysed by ribulose-phosphate 3-epimerase: rpe (SCAT_5354).
5) From the product of step 3: D-Ribulose 5-phosphate <=> D-Ribose 5-phosphate. D-Ribose 5-phosphate <=> D-Ribulose 5-phosphate (R01056, EC 5.3.1.6). Catalysed by ribose 5-phosphate isomerase B: rpiB (SCAT_1749), SCAT_3952.
6) D-Ribose 5-phosphate + D-Xylulose 5-phosphate <=> Sedoheptulose 7-phosphate + D-Glyceraldehyde 3-phosphate. Sedoheptulose 7-phosphate + D-Glyceraldehyde 3-phosphate <=> D-Ribose 5-phosphate + D-Xylulose 5-phosphate (R01641, EC 2.2.1.1). Catalysed by transketolase: tkt (SCAT_1096), fdx (SCAT_4981).
7) Sedoheptulose 7-phosphate + D-Glyceraldehyde 3-phosphate <=> D-Erythrose 4-phosphate + D-Fructose 6-phosphate (R08575, EC 2.2.1.2). Catalysed by transaldolase: tal (SCAT_1097).
8) D-Erythrose 4-phosphate + D-Xylulose 5-phosphate <=> D-Fructose 6-phosphate + D-Glyceraldehyde 3-phosphate. D-Fructose 6-phosphate + D-Glyceraldehyde 3-phosphate <=> D-Erythrose 4-phosphate + D-Xylulose 5-phosphate (R01067, EC 2.2.1.1). Catalysed by transketolase: tkt, fdx.
9) D-Fructose 6-phosphate <=> alpha-D-Glucose 6-phosphate. alpha-D-Glucose 6-phosphate <=> D-Fructose 6-phosphate (R13199, EC 5.3.1.9). Catalysed by glucose-6-phosphate isomerase: pgi (SCAT_2330).
10) alpha-D-Glucose 6-phosphate <=> beta-D-Glucose 6-phosphate (R02739, EC 5.3.1.9). Catalysed by glucose-6-phosphate isomerase: pgi.

Formaldehyde assimilation, ribulose monophosphate pathway (module M00345, partly present)
1) D-Ribulose 5-phosphate + Formaldehyde <=> D-arabino-Hex-3-ulose 6-phosphate. Reaction R05338. No gene is listed for this step.
2) D-arabino-Hex-3-ulose 6-phosphate <=> D-Fructose 6-phosphate. Reaction R05339. No gene is listed for this step.
3) D-Fructose 6-phosphate => D-Fructose 1,6-bisphosphate. ATP + D-Fructose 6-phosphate <=> ADP + D-Fructose 1,6-bisphosphate (R00756, EC 2.7.1.11). Catalysed by ATP-dependent phosphofructokinase / diphosphate-dependent phosphofructokinase: pfkA (SCAT_0328), pfkA (SCAT_1247), pfkA (SCAT_4247).
4) D-Fructose 1,6-bisphosphate <=> D-Glyceraldehyde 3-phosphate. D-Fructose 1,6-bisphosphate <=> Glycerone phosphate + D-Glyceraldehyde 3-phosphate (R01068, EC 4.1.2.13). Catalysed by fructose-bisphosphate aldolase, class II: SCAT_2459, fba (SCAT_3323), SCAT_p0450.

Further reactions
  2-Dehydro-3-deoxy-6-phospho-D-gluconate <=> D-Glyceraldehyde 3-phosphate + Pyruvate (R05605, EC 4.1.2.14). Catalysed by 2-dehydro-3-deoxyphosphogluconate aldolase / (4S)-4-hydroxy-2-oxoglutarate aldolase: eda (SCAT_1386), SCAT_4791.
  D-Ribose 5-phosphate <=> 5-Phospho-alpha-D-ribose 1-diphosphate. ATP + D-Ribose 5-phosphate <=> AMP + 5-Phospho-alpha-D-ribose 1-diphosphate (R01049, EC 2.7.6.1). Catalysed by ribose-phosphate pyrophosphokinase: prs (SCAT_2133).
  2-Dehydro-3-deoxy-D-gluconate => 2-Dehydro-3-deoxy-6-phospho-D-gluconate. ATP + 2-Dehydro-3-deoxy-D-gluconate <=> ADP + 2-Dehydro-3-deoxy-6-phospho-D-gluconate (R01541, EC 2.7.1.45). Catalysed by 2-dehydro-3-deoxygluconokinase: SCAT_3869, SCAT_4790.
  D-Xylulose 5-phosphate => D-Glyceraldehyde 3-phosphate. D-Xylulose 5-phosphate + Orthophosphate <=> Acetyl phosphate + D-Glyceraldehyde 3-phosphate + H2O (R01621, EC 4.1.2.9). Catalysed by xylulose-5-phosphate/fructose-6-phosphate phosphoketolase: SCAT_0306.
  D-Fructose 6-phosphate <=> D-Fructose 1,6-bisphosphate. Diphosphate + D-Fructose 6-phosphate <=> Orthophosphate + D-Fructose 1,6-bisphosphate (R00764, EC 2.7.1.90). Catalysed by ATP-dependent phosphofructokinase / diphosphate-dependent phosphofructokinase: pfkA.
  D-Fructose 1,6-bisphosphate => D-Fructose 6-phosphate. D-Fructose 1,6-bisphosphate + H2O <=> D-Fructose 6-phosphate + Orthophosphate (R00762, EC 3.1.3.11). Catalysed by fructose-1,6-bisphosphatase II: ywjI (SCAT_3914).
  alpha-D-Glucose 6-phosphate <=> beta-D-Fructose 6-phosphate (R02740, EC 5.3.1.9). Catalysed by glucose-6-phosphate isomerase: pgi.
  D-Gluconic acid => 6-Phospho-D-gluconate. ATP + D-Gluconic acid <=> ADP + 6-Phospho-D-gluconate (R01737, EC 2.7.1.12). Catalysed by gluconokinase: SCAT_0890.
  D-Ribose <=> D-Ribose 5-phosphate. ATP + D-Ribose <=> ADP + D-Ribose 5-phosphate (R01051, EC 2.7.1.15). Catalysed by ribokinase: rbsK (SCAT_1839), SCAT_p0031, SCAT_p1504.
  2-Deoxy-D-ribose 5-phosphate <=> D-Glyceraldehyde 3-phosphate. 2-Deoxy-D-ribose 5-phosphate <=> D-Glyceraldehyde 3-phosphate + Acetaldehyde (R01066, EC 4.1.2.4). Catalysed by deoxyribose-phosphate aldolase: Dera (SCAT_3805).
  Deoxyribose <=> 2-Deoxy-D-ribose 5-phosphate. 2-Deoxy-D-ribose 5-phosphate + ADP <=> Deoxyribose + ATP (R02750, EC 2.7.1.15). Catalysed by ribokinase: rbsK, SCAT_p0031, SCAT_p1504.

Other genes on the map
  SCAT_0262: conserved protein of unknown function [K22969; EC 1.1.1.47]

Compounds on the reference map, across all species
Pyruvate; D-Glucose; D-Fructose 6-phosphate; D-Ribose 5-phosphate; D-Glyceraldehyde 3-phosphate; 5-Phospho-alpha-D-ribose 1-diphosphate; D-Ribose; 3-Phospho-D-glycerate; D-Glucono-1,5-lactone; D-Ribulose 5-phosphate; 2-Dehydro-3-deoxy-D-gluconate; beta-D-Glucose; D-Xylulose 5-phosphate; D-Gluconic acid; D-Glycerate; D-Erythrose 4-phosphate; 6-Phospho-D-gluconate; D-Fructose 1,6-bisphosphate; D-Glyceraldehyde; alpha-D-Ribose 1-phosphate; 2-Phospho-D-glycerate; alpha-D-Glucose 6-phosphate; 2-Deoxy-D-ribose 1-phosphate; 2-Deoxy-D-ribose 5-phosphate; D-Ribose 1,5-bisphosphate; beta-D-Glucose 6-phosphate; D-Ribulose 1,5-bisphosphate; 6-Phospho-2-dehydro-D-gluconate; D-Glucono-1,5-lactone 6-phosphate; Deoxyribose; Sedoheptulose; 2-Amino-2-deoxy-D-gluconate; 2-Dehydro-3-deoxy-6-phospho-D-gluconate; Sedoheptulose 7-phosphate; D-arabino-Hex-3-ulose 6-phosphate; 2-Keto-D-gluconic acid; D-Glucosaminate-6-phosphate

Modules complete in this genome
  Pentose phosphate pathway (Pentose phosphate cycle) (M00004)
  PRPP biosynthesis, ribose-5P => PRPP (M00005)
  Pentose phosphate pathway, oxidative phase, glucose-6P => ribulose-5P (M00006)
  Pentose phosphate pathway, non-oxidative phase, fructose-6P => ribose-5P (M00007)

Related pathways
  Glycolysis / Gluconeogenesis; Pentose and glucuronate interconversions; Galactose metabolism; Purine metabolism; Pyrimidine metabolism; Histidine metabolism; Glyoxylate and dicarboxylate metabolism; Vitamin B6 metabolism
